Sphingobacterium siyangense PDNC006
===================================

Carbohydrate-active enzymes of this genome, by CAZy family (locus or protein name [GenBank protein]).
Taxonomy ID: 459529
Lineage: cellular organisms; Bacteria; Pseudomonadati; FCB group; Bacteroidota/Chlorobiota group; Bacteroidota; Sphingobacteriia; Sphingobacteriales; Sphingobacteriaceae; Sphingobacterium
Glycoside Hydrolases (GH) in 164 proteins; GlycosylTransferases (GT) in 58 proteins; Polysaccharide Lyases (PL) in 7 proteins; Carbohydrate Esterases (CE) in 11 proteins; Carbohydrate-Binding Modules (CBM) in 26 proteins

GH1
  JVX97_17125 [QRY55750.1]
GH2
  JVX97_09260 [QRY59601.1]
  JVX97_01620 [QRY58203.1]
  JVX97_10930 [QRY59914.1]
  JVX97_09895 [QRY59719.1]
  JVX97_28565 [QRY57876.1]
  JVX97_10415 [QRY59820.1]
  JVX97_21355 [QRY56538.1]
  JVX97_22320 [QRY56721.1]
  JVX97_11495 [QRY60665.1]
  JVX97_25625 [QRY60802.1]
  JVX97_03855 [QRY58616.1]
  JVX97_10370 [QRY59812.1]
  JVX97_11145 [QRY59957.1]
  JVX97_10400 [QRY59817.1]
GH2+CBMnc
  JVX97_01720 [QRY58217.1]
GH3
  JVX97_06900 [QRY59165.1]
  JVX97_11140 [QRY59956.1]
  JVX97_04380 [QRY58712.1]
  JVX97_28110 [QRY57793.1]
  JVX97_19585 [QRY56207.1]
  JVX97_22360 (BglX) [QRY56728.1]
GH5+CBM13
  JVX97_10595 [QRY59855.1]
GH10
  JVX97_10685 [QRY60657.1]
GH10+GH10+CBMnc
  JVX97_10600 [QRY59856.1]
GH13
  JVX97_14250 (TreZ) [QRY60538.1]
  JVX97_23980 [QRY57020.1]
GH13+GH77
  JVX97_14240 (TreY) [QRY60536.1]
GH15
  JVX97_17220 [QRY55768.1]
GH16
  JVX97_13375 [QRY60374.1]
  JVX97_09230 [QRY59595.1]
GH16+CBM16
  JVX97_26615 [QRY57524.1]
GH16+GH43
  JVX97_25630 [QRY57335.1]
GH18
  JVX97_07420 [QRY59261.1]
GH18+CE4+GT2
  JVX97_12490 [QRY60207.1]
GH20
  JVX97_28335 [QRY57835.1]
  JVX97_10900 [QRY59908.1]
  JVX97_02660 [QRY58396.1]
  JVX97_28660 [QRY57895.1]
  JVX97_01630 [QRY58205.1]
  JVX97_26625 [QRY57526.1]
  JVX97_01615 [QRY58202.1]
GH23
  JVX97_06490 [QRY59093.1]
GH23+CBM50+CBM50
  JVX97_06820 [QRY59151.1]
GH25
  JVX97_07570 [QRY59285.1]
GH28
  JVX97_05525 [QRY58919.1]
  JVX97_05530 (fragment) [QRY58920.1]
  JVX97_05535 [QRY58921.1]
GH29
  JVX97_10360 [QRY59810.1]
  JVX97_07740 [QRY59318.1]
  JVX97_10545 [QRY59846.1]
  JVX97_01610 [QRY58201.1]
  JVX97_28095 [QRY57791.1]
  JVX97_10315 [QRY59801.1]
  JVX97_22325 [QRY56722.1]
  JVX97_08390 [QRY59434.1]
  JVX97_11325 [QRY59991.1]
  JVX97_28300 [QRY60824.1]
  JVX97_19360 [QRY56165.1]
  JVX97_24075 [QRY57039.1]
  JVX97_24220 [QRY57065.1]
  JVX97_26995 [QRY57596.1]
  JVX97_24490 [QRY57115.1]
  JVX97_09890 [QRY59718.1]
  JVX97_19020 [QRY56103.1]
  JVX97_24290 [QRY57078.1]
GH29+CBM32
  JVX97_05185 [QRY58858.1]
GH30
  JVX97_19135 [QRY56123.1]
  JVX97_15420 [QRY55432.1]
  JVX97_01320 [QRY58146.1]
GH31
  JVX97_21375 [QRY60763.1]
  JVX97_21630 [QRY56590.1]
GH31+CBM32
  JVX97_08195 [QRY59398.1]
GH32
  JVX97_24085 [QRY57040.1]
  JVX97_22530 [QRY56761.1]
  JVX97_24090 [QRY57041.1]
GH33
  JVX97_28100 [QRY60821.1]
  JVX97_26620 [QRY57525.1]
GH36
  JVX97_08715 [QRY59494.1]
  JVX97_08695 [QRY59490.1]
GH43
  JVX97_11155 [QRY59959.1]
  JVX97_10690 [QRY59870.1]
  JVX97_19475 [QRY56187.1]
  JVX97_11505 [QRY60666.1]
  JVX97_10675 [QRY59868.1]
  JVX97_24170 [QRY57055.1]
  JVX97_05465 [QRY58909.1]
GH43+CBM32
  JVX97_10510 [QRY59839.1]
GH43+CBM6
  JVX97_10665 [QRY59866.1]
GH43+CBM91
  JVX97_10660 [QRY60656.1]
  JVX97_11045 [QRY59937.1]
GH43+GH43
  JVX97_17150 [QRY55754.1]
  JVX97_21045 [QRY56482.1]
  JVX97_10925 [QRY59913.1]
GH51
  JVX97_05460 [QRY58908.1]
  JVX97_05455 [QRY60608.1]
GH55
  JVX97_01715 [QRY58216.1]
GH65
  JVX97_23970 [QRY57018.1]
GH67
  JVX97_10695 [QRY59871.1]
GH73
  JVX97_03240 [QRY58507.1]
GH73+CBM50
  JVX97_03245 [QRY58508.1]
GH76
  JVX97_05275 [QRY58875.1]
  JVX97_11455 [QRY60015.1]
GH78
  JVX97_13455 [QRY60389.1]
  JVX97_25835 [QRY57376.1]
GH88
  JVX97_22305 [QRY56719.1]
  JVX97_00620 [QRY60555.1]
  JVX97_28175 [QRY57806.1]
  JVX97_00645 [QRY58023.1]
GH92
  JVX97_13215 [QRY60344.1]
  JVX97_22745 [QRY56801.1]
  JVX97_01415 [QRY58164.1]
  JVX97_01355 [QRY58153.1]
  JVX97_22750 [QRY56802.1]
  JVX97_28020 [QRY57777.1]
  JVX97_24165 [QRY57054.1]
  JVX97_11130 [QRY59954.1]
  JVX97_22740 [QRY56800.1]
  JVX97_01425 [QRY58166.1]
GH95
  JVX97_00650 [QRY58024.1]
  JVX97_22315 [QRY56720.1]
  JVX97_08710 [QRY59493.1]
  JVX97_10655 [QRY59865.1]
  JVX97_05190 [QRY58859.1]
  JVX97_13165 [QRY60337.1]
  JVX97_08725 [QRY59496.1]
  JVX97_24160 [QRY57053.1]
GH97
  JVX97_11060 [QRY59940.1]
  JVX97_23145 [QRY56870.1]
GH105
  JVX97_08610 [QRY60640.1]
  JVX97_25615 [QRY57333.1]
GH106
  JVX97_05520 [QRY60610.1]
GH109
  JVX97_28675 [QRY60826.1]
  JVX97_07645 [QRY59299.1]
GH110
  JVX97_24195 [QRY57060.1]
GH116
  JVX97_10845 [QRY59897.1]
GH117
  JVX97_11160 (fragment) [QRY59960.1]
  JVX97_01140 [QRY58116.1]
GH120
  JVX97_11120 [QRY59952.1]
GH123
  JVX97_21600 [QRY56584.1]
GH125
  JVX97_12390 [QRY60189.1]
GH130
  JVX97_05330 [QRY58885.1]
  JVX97_12515 [QRY60212.1]
  JVX97_18795 [QRY56060.1]
GH136+CBM96
  JVX97_21080 [QRY56489.1]
GH142
  JVX97_21005 [QRY60756.1]
GH144
  JVX97_07770 [QRY59321.1]
  JVX97_22355 [QRY56727.1]
GH146
  JVX97_01805 [QRY58234.1]
  JVX97_23140 [QRY56869.1]
GH154
  JVX97_25610 [QRY57332.1]
  JVX97_00625 [QRY58019.1]
  JVX97_11055 [QRY59939.1]
GH163
  JVX97_02015 [QRY58274.1]
  JVX97_17090 [QRY55743.1]
GH171
  JVX97_22780 [QRY60776.1]
GH177
  JVX97_15180 [QRY55386.1]
GH195
  JVX97_20960 [QRY56466.1]
  JVX97_24155 [QRY57052.1]
GT1
  JVX97_21260 [QRY56522.1]
GT2
  JVX97_13410 [QRY60381.1]
  JVX97_06135 [QRY59031.1]
  JVX97_01955 [QRY58262.1]
  JVX97_18750 [QRY60730.1]
  JVX97_07860 [QRY59337.1]
  JVX97_21920 [QRY56646.1]
  JVX97_12185 [QRY60672.1]
  JVX97_02610 [QRY58387.1]
  JVX97_04180 [QRY58674.1]
  JVX97_01910 [QRY58254.1]
  JVX97_02285 [QRY58325.1]
  JVX97_01950 [QRY58261.1]
  JVX97_06155 [QRY59035.1]
  JVX97_02030 [QRY58277.1]
  JVX97_02290 [QRY58326.1]
  JVX97_01940 [QRY58260.1]
  JVX97_04190 [QRY58676.1]
  JVX97_06150 [QRY59034.1]
  JVX97_02395 [QRY58346.1]
GT4
  JVX97_12190 [QRY60150.1]
  JVX97_01915 [QRY58255.1]
  JVX97_06170 [QRY60616.1]
  JVX97_02380 [QRY58343.1]
  JVX97_02300 [QRY58328.1]
  JVX97_02405 [QRY58348.1]
  JVX97_12735 [QRY60252.1]
  JVX97_06140 [QRY59032.1]
  JVX97_06175 [QRY59038.1]
  JVX97_19210 [QRY56137.1]
  JVX97_12725 [QRY60250.1]
  JVX97_06145 [QRY59033.1]
  JVX97_27400 (BshA) [QRY57662.1]
  JVX97_14195 [QRY60527.1]
  JVX97_01920 [QRY58256.1]
  JVX97_12510 [QRY60211.1]
  JVX97_05985 [QRY59003.1]
GT5
  JVX97_21620 [QRY56588.1]
  JVX97_05625 (fragment) [QRY58938.1]
GT19
  JVX97_11935 (LpxB) [QRY60101.1]
GT20
  JVX97_14395 (GgpS) [QRY55235.1]
  JVX97_17225 [QRY55769.1]
GT28
  JVX97_26425 (MurG) [QRY57489.1]
GT30
  JVX97_01155 [QRY58117.1]
GT32
  JVX97_06160 [QRY59036.1]
GT51
  JVX97_12015 [QRY60117.1]
  JVX97_27925 (MtgA) [QRY57758.1]
  JVX97_04770 [QRY58782.1]
  JVX97_05635 [QRY58940.1]
GT101
  JVX97_01925 [QRY58257.1]
GT119
  JVX97_26430 [QRY57490.1]
  JVX97_07995 (RodA) [QRY59363.1]
GTnc
  JVX97_03905 [QRY58625.1]
  JVX97_06180 [QRY59039.1]
  JVX97_01905 [QRY58253.1]
  JVX97_27845 [QRY57743.1]
  JVX97_00345 [QRY60553.1]
PL6
  JVX97_08635 [QRY59478.1]
PL8
  JVX97_28180 [QRY57807.1]
PL21
  JVX97_22245 [QRY56707.1]
PL33
  JVX97_28170 [QRY57805.1]
PL38
  JVX97_22310 [QRY60770.1]
  JVX97_15425 [QRY55433.1]
PL42
  JVX97_25605 [QRY57331.1]
CE4
  JVX97_21900 [QRY56642.1]
CE6
  JVX97_10590 [QRY60653.1]
CE7
  JVX97_05555 [QRY58925.1]
CE9
  JVX97_04525 (NagA) [QRY58740.1]
CE11
  JVX97_01195 [QRY58125.1]
CE14
  JVX97_18570 (Bshb1) [QRY56021.1]
CE20
  JVX97_26635 [QRY57528.1]
  JVX97_10670 [QRY59867.1]
  JVX97_08720 [QRY59495.1]
CEnc
  JVX97_20630 [QRY56403.1]
CBM32
  JVX97_03880 [QRY58621.1]
  JVX97_09725 [QRY59689.1]
  JVX97_25695 [QRY57348.1]
  JVX97_01400 [QRY58161.1]
  JVX97_26970 [QRY57591.1]
  JVX97_16635 [QRY55661.1]
CBM48+GH13
  JVX97_14245 (GlgX) [QRY60537.1]
  JVX97_21625 (GlgB) [QRY56589.1]
CBM50+CBM50
  JVX97_11965 [QRY60107.1]
CBM98+CBM48+GH13
  JVX97_24000 [QRY57024.1]
CBMnc
  JVX97_13170 [QRY60338.1]
  JVX97_20915 [QRY56458.1]